Organism: Cebus imitator. Proteins placed by automatic annotation (unreviewed entries).

Sub-pathway: succinyl-CoA from propanoyl-CoA
Step 1 of 3: propionyl-CoA carboxylase (EC 6.4.1.3). Genes: PCCA (A0A2K5PZL4)
  propanoyl-CoA + hydrogencarbonate + ATP = (S)-methylmalonyl-CoA + ADP + phosphate + H(+) [RHEA:23720]
  butanoyl-CoA + hydrogencarbonate + ATP = (2S)-ethylmalonyl-CoA + ADP + phosphate + H(+) [RHEA:59520]

Pathway: propanoyl-CoA degradation (metabolic intermediate metabolism) in Cebus imitator.
